Clusters of the STRING functional association network
Organism: Martinezella rhizogenes

Mostly uncharacterized, incl. CBS domain, and N-acetyltransferase activity: AQS61093.1, AQS61110.1, AQS61314.1, AQS63136.1, AQS61474.1, AQS61565.1, AQS61566.1, AQS61595.1, trmFO, AQS63181.1, AQS61849.1, AQS61850.1, AQS61992.1, AQS61993.1, AQS61995.1, AQS62250.1, AQS62251.1, AQS62624.1, AQS62626.1, AQS62905.1, AQS63020.1, AQS63037.1, AQS63045.1, AQS65208.1, AQS64716.1, AQS65330.1, AQS65332.1, AQS64718.1, mutT, AQS64720.1, AQS64721.1, AQS65036.1, AQS65140.1
Mostly uncharacterized, incl. N-acetyltransferase activity, and EamA-like transporter family: AQS61093.1, AQS61110.1, AQS61314.1, AQS63136.1, AQS61474.1, AQS61595.1, trmFO, AQS61992.1, AQS61993.1, AQS61995.1, AQS62250.1, AQS62251.1, AQS62624.1, AQS62626.1, AQS62905.1, AQS63020.1, AQS63037.1, AQS63045.1, AQS65208.1, AQS64716.1, AQS65330.1, AQS65332.1, AQS64718.1, mutT, AQS64720.1, AQS64721.1, AQS65036.1, AQS65140.1
Mostly uncharacterized, incl. Protein serine/threonine kinase activity, and Monocarboxylic acid transmembrane transporter activity: AQS61093.1, AQS61110.1, AQS61314.1, AQS63136.1, AQS61474.1, AQS61595.1, trmFO, AQS61992.1, AQS61993.1, AQS61995.1, AQS62905.1, AQS63020.1, AQS63037.1, AQS63045.1, AQS65208.1, AQS65036.1, AQS65140.1
Mixed, incl. Protein serine/threonine kinase activity, and Acetyltransferase (GNAT) domain: AQS61093.1, AQS61110.1, AQS61314.1, AQS63136.1, AQS61474.1, AQS61992.1, AQS61993.1, AQS61995.1, AQS62905.1, AQS65140.1
Mixed, incl. Protein serine/threonine kinase activity, and Polysaccharide deacetylase: AQS61093.1, AQS61110.1, AQS63136.1, AQS62905.1, AQS65140.1
Mixed, incl. Monocarboxylic acid transmembrane transporter activity, and 5,10-methylenetetrahydrofolate-dependent methyltransferase activity: AQS61595.1, trmFO, AQS63037.1, AQS63045.1, AQS65208.1
Mixed, incl. NUDIX domain, and PPIC-type PPIASE domain: AQS65332.1, AQS64718.1, mutT, AQS64720.1, AQS64721.1
Mixed, incl. Positive regulation of transport, and Mechanosensitive ion channel: AQS61565.1, AQS61566.1, AQS63181.1, AQS61849.1, AQS61850.1
Mixed, incl. Potassium ion transport, and Alanine, aspartate and glutamate metabolism: B0909_02375, AQS61236.1, AQS61237.1, AQS61239.1, AQS61240.1, AQS61469.1, AQS61613.1, AQS63168.1, TrkA, AQS61956.1, AQS63232.1, AQS62256.1, AQS62257.1, MgtE-2, AQS62433.1, AQS62434.1, AQS62435.1, AQS63300.1, trkD, AQS62516.1, AQS62530.1, AQS62695.1, mscL, AQS65232.1, AQS63952.1, AQS63953.1, AQS63954.1, DoeA, DoeB, AQS64087.1, aspA, AQS64480.1, AQS64481.1, KdpF, kdpA, kdpB, KdpC, AQS65293.1, AQS64486.1, AQS64508.1, AQS64509.1, AQS64525.1, AQS64526.1, AQS65299.1, AQS64529.1, AQS64530.1, AQS64864.1, AQS64934.1, dctA
Mixed, incl. Potassium ion transport, and Alanine, aspartate and glutamate metabolism: B0909_02375, AQS61236.1, AQS61237.1, AQS61239.1, AQS61240.1, AQS61469.1, AQS61613.1, AQS63168.1, TrkA, AQS61956.1, AQS63232.1, AQS63300.1, trkD, AQS62516.1, AQS62530.1, AQS62695.1, mscL, AQS65232.1, AQS63952.1, AQS63953.1, AQS63954.1, DoeA, DoeB, AQS64087.1, aspA, AQS64480.1, AQS64481.1, KdpF, kdpA, kdpB, KdpC, AQS65293.1, AQS64486.1, AQS64508.1, AQS64509.1, AQS64525.1, AQS64526.1, AQS65299.1, AQS64529.1, AQS64530.1, AQS64864.1
Mixed, incl. Potassium ion transport, and Asparaginase activity: AQS61469.1, AQS61613.1, AQS63168.1, TrkA, AQS61956.1, AQS63232.1, AQS63300.1, trkD, AQS62516.1, AQS62530.1, AQS62695.1, mscL, AQS65232.1, AQS63952.1, AQS63953.1, AQS63954.1, DoeA, DoeB, AQS64087.1, aspA, AQS64480.1, AQS64481.1, KdpF, kdpA, kdpB, KdpC, AQS65293.1, AQS64486.1, AQS65299.1, AQS64864.1
Mixed, incl. Potassium ion transport, and Amino acid permease: AQS61469.1, AQS61613.1, AQS63168.1, TrkA, AQS61956.1, AQS63232.1, AQS63300.1, trkD, AQS62516.1, AQS62530.1, AQS62695.1, mscL, AQS64480.1, KdpF, kdpA, kdpB, KdpC, AQS65293.1, AQS64486.1, AQS65299.1
Potassium ion transport, and Amino acid permease: AQS61613.1, AQS63168.1, TrkA, AQS63232.1, AQS62530.1, AQS62695.1, mscL, AQS64480.1, KdpF, kdpA, kdpB, KdpC, AQS65293.1, AQS64486.1, AQS65299.1
TrkA-N domain, and Potassium ion transmembrane transport: AQS61613.1, AQS63168.1, TrkA, AQS63232.1, AQS62530.1, AQS65299.1
P-type ion transporter activity, and Domain present in phytochromes and cGMP-specific phosphodiesterases.: kdpA, kdpB, KdpC, AQS65293.1, AQS64486.1
Mixed, incl. CorA-like Mg2+ transporter protein, and Cellular response to pH: AQS61469.1, AQS61956.1, AQS63300.1, trkD, AQS62516.1
Mixed, incl. Asparaginase activity, and Fumarase C C-terminus: AQS65232.1, AQS63952.1, AQS63953.1, AQS63954.1, DoeA, DoeB, AQS64087.1, aspA, AQS64481.1, AQS64864.1
Mixed, incl. Proline dipeptidase activity, and Aminotransferase class-III: AQS63952.1, AQS63953.1, AQS63954.1, DoeA, DoeB
Mixed, incl. N-formylglutamate amidohydrolase, and Amino acid permease: B0909_02375, AQS61236.1, AQS61237.1, AQS61239.1, AQS61240.1, AQS64508.1, AQS64509.1, AQS64525.1, AQS64526.1, AQS64529.1, AQS64530.1
Mixed, incl. Amino acid permease, and RpiR-like, SIS domain: B0909_02375, AQS61236.1, AQS61237.1, AQS61239.1, AQS61240.1
Mixed, incl. ArsC family, and Polypeptide deformylase: ArsC, truA, fmt, def, RmuC
Mixed, incl. Symport, and NAD+ kinase activity: AQS62256.1, AQS62257.1, MgtE-2, AQS64934.1, dctA
Mixed, incl. Helix_turn_helix, Lux Regulon, and Cache is an extracellular domain that is predicted to have a role in small-molecule recognition in a wide range of proteins, including the animal dihydropyridine-sensitive voltage-gated Ca2+ channel: AQS61336.1, AQS61818.1, AQS61819.1, AQS61820.1, MgtE, AQS61822.1, AQS62085.1, AQS62086.1, AQS63285.1, AQS62598.1, AQS62735.1, AQS62973.1, AQS64170.1, AQS64171.1, AQS64359.1, AQS64360.1, AQS65284.1, AQS64364.1, AQS64365.1, AQS64366.1, AQS64367.1, AQS64368.1, AQS64613.1, AQS64614.1, AQS64920.1
Mixed, incl. Helix_turn_helix, Lux Regulon, and Cache is an extracellular domain that is predicted to have a role in small-molecule recognition in a wide range of proteins, including the animal dihydropyridine-sensitive voltage-gated Ca2+ channel: AQS62085.1, AQS62086.1, AQS62735.1, AQS64170.1, AQS64171.1, AQS64359.1, AQS64360.1, AQS65284.1, AQS64364.1, AQS64365.1, AQS64366.1, AQS64367.1, AQS64368.1, AQS64613.1, AQS64614.1, AQS64920.1
Mixed, incl. Helix_turn_helix, Lux Regulon, and Cache is an extracellular domain that is predicted to have a role in small-molecule recognition in a wide range of proteins, including the animal dihydropyridine-sensitive voltage-gated Ca2+ channel: AQS62735.1, AQS64170.1, AQS64171.1, AQS64364.1, AQS64365.1, AQS64366.1, AQS64367.1, AQS64368.1, AQS64613.1, AQS64614.1, AQS64920.1
Cache is an extracellular domain that is predicted to have a role in small-molecule recognition in a wide range of proteins, including the animal dihydropyridine-sensitive voltage-gated Ca2+ channel, and Helix_turn_helix, Lux Regulon: AQS62735.1, AQS64365.1, AQS64366.1, AQS64613.1, AQS64614.1, AQS64920.1
Mixed, incl. CBS domain, and Exonuclease: AQS64170.1, AQS64171.1, AQS64364.1, AQS64367.1, AQS64368.1
Mixed, incl. Helix_turn_helix, mercury resistance, and Polypeptide deformylase: AQS61336.1, AQS61818.1, AQS61819.1, AQS61820.1, MgtE, AQS61822.1, AQS63285.1
Mixed, incl. Acyl-CoA N-acyltransferase, and SpoVT-AbrB domain: AQS61098.1, AQS63178.1, AQS61953.1, AQS63210.1, AQS61954.1, AQS61955.1, AQS62121.1, bpt, AQS62125.1, AQS62126.1, AQS64177.1, AQS64178.1, AQS64440.1, AQS64441.1
Mixed, incl. Acyl-CoA N-acyltransferase, and SpoVT-AbrB domain: AQS61953.1, AQS63210.1, AQS61954.1, AQS61955.1, AQS62121.1, bpt, AQS62125.1, AQS62126.1
Mixed, incl. Extrinsic component of membrane, and Glycosyltransferase Family 4: AQS61098.1, AQS63178.1, AQS64177.1, AQS64178.1, AQS64440.1, AQS64441.1
Mixed, incl. Nitrogen utilization, and Peptidase dimerisation domain: RutA, rutB, rutC, rutD, AQS60911.1, RutF, AQS61215.1, AQS63122.1, AQS62294.1, AQS63263.1, AQS62326.1, AQS63023.1, AQS63620.1, AQS63621.1, AQS63622.1, AQS64088.1, AQS64803.1, AQS65342.1, AQS64805.1, AQS64806.1, AQS64807.1
Nitrogen utilization, and Serine hydrolase: RutA, rutB, rutC, rutD, AQS60911.1, RutF, AQS63620.1, AQS63621.1, AQS63622.1, AQS64803.1, AQS65342.1, AQS64805.1, AQS64806.1, AQS64807.1
Peptidyl-proline modification, and RNA helicase activity: AQS61067.1, rlmB, AQS61492.1, AQS61623.1, AQS61624.1, engB
Nitrogen utilization: RutA, rutB, rutC, rutD, RutF
Mixed, incl. Serine hydrolase, and Sulphur transport: AQS64803.1, AQS65342.1, AQS64805.1, AQS64806.1, AQS64807.1
Peptidase complex, and Peptidase dimerisation domain: AQS62294.1, AQS63263.1, AQS62326.1, AQS63023.1, AQS64088.1
Mixed, incl. LysE type translocator, and Inositol monophosphatase family: CysQ, AQS63146.1, AQS61464.1, AQS61465.1, AQS61466.1, AQS61467.1, AQS61468.1, ttcA, AQS61472.1, AQS61473.1, AQS61555.1, AQS61876.1, hppA, AQS62109.1, nusB, AQS62112.1, AQS62113.1, AQS62270.1, AQS62271.1, AQS63274.1, AQS62373.1, AQS62385.1, AQS62503.1, AQS62504.1, AQS63296.1, AQS63297.1, AQS62505.1, AQS62529.1, AQS62668.1, AQS63353.1, AQS63915.1, AQS63916.1, AQS63917.1, AQS63918.1, HisN, AQS65305.1, AQS64765.1
Mixed, incl. LysE type translocator, and charged-tRNA amino acid modification: AQS63146.1, AQS61464.1, AQS61465.1, AQS61466.1, AQS61467.1, AQS61468.1, AQS61555.1, AQS61876.1, hppA, AQS62109.1, nusB, AQS62112.1, AQS62113.1, AQS63274.1, AQS62373.1, AQS62385.1, AQS62668.1, AQS63353.1, AQS65305.1, AQS64765.1
LysE type translocator, and charged-tRNA amino acid modification: AQS61555.1, AQS61876.1, hppA, AQS62109.1, nusB, AQS62112.1, AQS62113.1, AQS63274.1, AQS62373.1, AQS62385.1, AQS62668.1, AQS63353.1, AQS64765.1
